L-methionine biosynthesis via salvage pathway in Veronia nyctiphanis

Class: Amino-acid biosynthesis. Proteins placed by automatic annotation (unreviewed entries).

Sub-pathway: S-methyl-5-thio-alpha-D-ribose 1-phosphate from S-methyl-5'-thioadenosine (hydrolase route)
Step 1 of 2: adenosylhomocysteine nucleosidase (EC 3.2.2.9); methylthioadenosine nucleosidase (EC 3.2.2.16). Genes: mtnN (CS022_07035, A0A4Q0YXG6)
  S-methyl-5'-thioadenosine + H2O = 5-(methylsulfanyl)-D-ribose + adenine [RHEA:13617]
  S-adenosyl-L-homocysteine + H2O = S-(5-deoxy-D-ribos-5-yl)-L-homocysteine + adenine [RHEA:17805]
  5'-deoxyadenosine + H2O = 5-deoxy-D-ribose + adenine [RHEA:29859]
